Organism: Prunus persica

Inferred computationally, by protein orthology, from the curated rice pathway; names of forms and residue numbers follow that pathway's proteins.

Steps (the source gives no order; links and order are inferred where one step's product is used by another):

(1) Formation of sulfite
S-sulfanylglutathione + H2O + O2 => sulfite(2-) + GSH
Location: mitochondrial matrix
Catalyst: LOC18782019, sulfur dioxygenase activity (EC 1.13.11.18)
Where:
  GSH = glutathione
Leads to: step 2

(2) Conversion of sulfite to sulfate
H2O + sulfite(2-) + O2 => H2O2 + SO4(2-)
Location: mitochondrial matrix
Catalyst: Homologues of Sulfite oxidase, sulfite oxidase activity (EC 1.8.3.1)
Where:
  SO4(2-) = sulfate
  Homologues of Sulfite oxidase = any of LOC18781756, LOC109946526

(3) Conversion of L-Cys to L-Ala
a protein L-cysteine + L-Cys => L-Ala + a protein-S-sulfanylcysteine
Location: mitochondrial matrix
Catalyst: LOC18774398, cysteine desulfurase activity (EC 2.8.1.7)
Where:
  L-Cys = L-cysteine zwitterion
  L-Ala = L-alanine zwitterion

(4) Conversion of L-Cys to sulfide
H2O + L-Cys => NH3 + S(2-) + PYR
Location: peroxisomal matrix
Catalyst: Homologues of L-cysteine desulfhydrase 2, L-cysteine desulfhydrase activity (EC 4.4.1.1)
Where:
  S(2-) = sulfide(2-)
  PYR = pyruvate
  Homologues of L-cysteine desulfhydrase 2 = any of LOC18774311, LOC18775399, LOC18771931, LOC18772177, LOC18774576

(5) Conversion of L-Cys to sulfide
H2O + L-Cys => NH3 + PYR + S(2-)
Location: cytosol
Catalyst: Homologues of L-cysteine desulfhydrase 1, L-cysteine desulfhydrase activity (EC 4.4.1.1)
Where:
  Homologues of L-cysteine desulfhydrase 1 = any of LOC18774311, LOC18775399, LOC18771931, LOC18772177, LOC18774576

(6) Conversion of 3-mercaptopyruvate to pyruvate
3MPYR + HCN => HSCN + PYR
Location: mitochondrial matrix
Catalyst: LOC18780967 [cytosol], 3-mercaptopyruvate sulfurtransferase activity (EC 2.8.1.2)
Where:
  3MPYR = 3-mercaptopyruvate
  HCN = hydrogen cyanide
  HSCN = thiocyanate

Genes (10): LOC109946526, LOC18771931, LOC18772177, LOC18774311, LOC18774398, LOC18774576, LOC18775399, LOC18780967, LOC18781756, LOC18782019

These steps make up the pathway: Cysteine degradation
Plant Reactome R-PPE-1119612; GO: L-cysteine catabolic process (GO:0019448)

Part of: Amino acid catabolism